L-arginine degradation via ADI pathway in Paraburkholderia franconis

Class: Amino-acid degradation. Proteins placed by automatic annotation (unreviewed entries).

Sub-pathway: carbamoyl phosphate from L-arginine
Step 1 of 2: arginine deiminase (EC 3.5.3.6). Genes: arcA (GCT13_34675, A0A7X1NH25)
  L-arginine + H2O = L-citrulline + NH4(+) [RHEA:19597]
